L-cysteine degradation IV

Organism: Solanum pennellii
Source: SpennelliiCyc enzyme list, placed on PMN pathways by enzyme name (computationally predicted pathway/genome database)

Identifier: PWY-8452
Pathway class: L-cysteine Degradation
Evidence in the reference record: experimental

Reactions in order:
1. L-cysteine + an unsulfurated [sulfur carrier] => L-alanine + a sulfurated [sulfur carrier] (EC 2.8.1.7; RXN-12588)
   enzyme: cysteine desulfurase, encoded by Sopen02g036470, Sopen09g028920, Sopen11g001790, Sopen11g001800, Sopen11g001810, Sopen05g033460

Genes (6): Sopen02g036470, Sopen09g028920, Sopen11g001790, Sopen11g001800, Sopen11g001810, Sopen05g033460
